A KEGG organism pathway
Organism: Shewanella glacialimarina (Prokaryotes > Bacteria > other Gammaproteobacteria > Shewanella)
The steps and any description are KEGG's general ones. This genome's genes are matched to them by orthology.
Only part of this genome's gene assignments is listed here.

## Genes
gspC (FJ709_00505): general secretion pathway protein C [K02452]
gspE (FJ709_00515): type II secretion system protein GspE [K02454; EC 7.4.2.8]
FJ709_05290: type II/IV secretion system protein [K02454; EC 7.4.2.8]
gspG (FJ709_00525): general secretion pathway protein G [K02456]
gspG (FJ709_05285): general secretion pathway protein G [K02456]
gspH (FJ709_00530): general secretion pathway protein H [K02457]
gspI (FJ709_00535): general secretion pathway protein I [K02458]
gspJ (FJ709_00540): general secretion pathway protein J [K02459]
gspL (FJ709_00550): general secretion pathway protein L [K02461]
secA (FJ709_01400): preprotein translocase subunit SecA [K03070; EC 7.4.2.8]
secB (FJ709_19240): protein-export chaperone SecB [K03071]
secD (FJ709_05545): preprotein translocase subunit SecD [K03072]
secE (FJ709_18805): preprotein translocase subunit SecE [K03073]
secF (FJ709_05550): preprotein translocase subunit SecF [K03074]
secG (FJ709_04715): preprotein translocase subunit SecG [K03075]
secY (FJ709_18640): preprotein translocase subunit SecY [K03076]
FJ709_04860: signal recognition particle protein [K03106; EC 3.6.5.4]
ftsY (FJ709_18355): fused signal recognition particle receptor [K03110]
tatA (FJ709_17435): sec-independent protein translocase protein TatA [K03116]
tatB (FJ709_17440): sec-independent protein translocase protein TatB [K03117]
tatC (FJ709_17445): sec-independent protein translocase protein TatC [K03118]
yajC (FJ709_05540): preprotein translocase subunit YajC [K03210]
yidC (FJ709_19515): YidC/Oxa1 family membrane protein insertase [K03217]
tssM (FJ709_07935): type VI secretion system protein ImpL [K11891]
tssL (FJ709_07930): type VI secretion system protein ImpK [K11892]
tssI (FJ709_08000): type VI secretion system secreted protein VgrG [K11904]
tssJ (FJ709_07920): type VI secretion system protein VasD [K11906]
tssH (FJ709_07990): type VI secretion system protein VasG [K11907]
tagH (FJ709_07915): type VI secretion system protein [K11913]
FJ709_07945: serine\/threonine-protein phosphatase [K11915; EC 3.1.3.16]

This pathway is Bacterial secretion system - Shewanella glacialimarina.
KEGG pathway sgla03070
Class: Environmental Information Processing > Membrane transport

Gram-negative bacteria secrete a wide range of proteins whose functions include biogenesis of organelles, such as pilli and flagella, nutrient acquisition, virulence, and efflux of drugs and other toxins. Six distinct secretion systems have been shown to mediate protein export through the inner and outer membranes of Gram-negative bacteria. These pathways are highly conserved throughout the Gram-negative bacterial species. In Gram-positive bacteria, secreted proteins are commonly translocated across the single membrane by the Sec pathway or the two-arginine (Tat) pathway.
